3-deoxy-D-manno-octulosonate biosynthesis in Dyella choica

Class: Carbohydrate biosynthesis. Proteins placed by automatic annotation (unreviewed entries).

Sub-pathway: 3-deoxy-D-manno-octulosonate from D-ribulose 5-phosphate
Step 2 of 3: 3-deoxy-8-phosphooctulonate synthase (EC 2.5.1.55). Genes: kdsA (EKH80_18110, A0A432M2P3)
  D-arabinose 5-phosphate + phosphoenolpyruvate + H2O = 3-deoxy-alpha-D-manno-2-octulosonate-8-phosphate + phosphate [RHEA:14053]
